2292441.3 (emmamglass/ProbioticsAndWomensHealth): Glutathione metabolism
Organism: Paratractidigestivibacter faecalis
4 reactions and 5 genes.
The model file names no subsystems; reactions are grouped by the subsystem or pathway that their identifiers have in BiGG, VMH, KEGG or MetaCyc, so a group may be only a fragment of its pathway.
Identifiers like cgo:Corgl_0597 are KEGG genes, often of other species, which seem to stand in for this genome's matching genes.

reaction | equation | compartment | EC | gene rule | PMID
rxn12049_c: S-adenosylmethioninamine:cadaverine 3-aminopropyltransferase | Cadaverine + S-Adenosylmethioninamine <-> Aminopropylcadaverine + H+ + 5-Methylthioadenosine | cytosol | 2.5.1.16 | cgo:Corgl_0597 or pcat:Pcatena_13320 | -
rxn31689_c: Cytosol Aminopeptidase | R-S-Cysteinylglycine + H2O <-> R-S-Alanine + Glycine | cytosol | 3.4.11.1, 3.4.11.2, 3.4.11.23 | dys:G7050_13215 or emt:CPZ25_007975 | -
rxn32991_c: L-cysteinylglycine dipeptidase | Cys-Gly + H2O <-> Glycine + L-Cysteine | cytosol | 3.4.11.1, 3.4.11.2, 3.4.11.23 | dys:G7050_13215 or emt:CPZ25_007975 | -
rxn33806_c: Isocitrate Dehydrogenase (Nadp+) | NADP + Isocitrate -> NADPH + CO2 + 2-Oxoglutarate | cytosol | 1.1.1.42 | eyy:EGYY_16370 | -